# Degradation of flavonoids - Collimonas arenae
KEGG pathway care00946
Organism: Collimonas arenae (Prokaryotes > Bacteria > Betaproteobacteria > Collimonas)
The steps and any description are KEGG's general ones. This genome's genes are matched to them by orthology.
Class: Metabolism > Biosynthesis of other secondary metabolites

Flavonoids are polyphenolic compounds with the C6-C3-C6 skeleton structure. Natural flavonoids, including their O-glycoside and C-glycoside forms, are synthesized as plant secondary metabolites and thus ubiquitously found in foods of plant origin. Because of the potential health benefits of dietary flavonoids, there has been much interest in characterizing the involvement of gut microbiome and identifying key metabolites and their interactions. For example, equol metabolized from soy products is known to have estrogenic activity.

Reactions
  Rutin => Isoquercitrin. Rutin + H2O <=> Isoquercitrin + beta-L-Rhamnose (R13063, EC 3.2.1.40). Catalysed by alpha-L-rhamnosidase: LT85_2532.
  Naringin => Naringenin 7-O-beta-D-glucoside. Naringin + H2O <=> Naringenin 7-O-beta-D-glucoside + beta-L-Rhamnose (R13064, EC 3.2.1.40). Catalysed by alpha-L-rhamnosidase: LT85_2532.

Compounds on the reference map, across all species
Oxaloacetate; Quercetin; Naringenin; 4-Hydroxyphenylacetate; Phloretin; Dihydrokaempferol; 3,4-Dihydroxyphenylacetate; Apigenin; Luteolin; Taxifolin; Phloretate; Phloroglucinol; Isoquercitrin; Rutin; Eriodictyol; Kaempferol; Genistein; Naringenin 7-O-beta-D-glucoside; Genistin; Naringin; Daidzein; Daidzin; 3,4-Dihydroxyphenylpropanoate; Puerarin; 4-Hydroxycinnamoylmethane; Equol; Dihydrogenistein; Alphitonin; Maesopsin; (R)-Dihydrodaidzein; (S)-Dihydrodaidzein; (3S,4R)-Tetrahydrodaidzein; O-Desmethylangolensin; 6'-Hydroxy-O-desmethylangolensin; 3-Hydroxyphloretin; 5,7,8-Trihydroxy-2-(4-hydroxyphenyl)-2,3-dihydro-4H-chromen-4-one; (2E,4E)-2,4-Dihydroxy-4-[6-(4-hydroxyphenyl)-2,4-dioxodihydro-2H-pyran-3(4H)-ylidene]but-2-enoate; 5-(4-Hydroxyphenyl)-3-oxovalero-delta-lactone; 5-Hydroxy-5-(4-hydroxyphenyl)-3-oxopentanoate; 4-Hydroxy-4-(4-hydroxyphenyl)-butan-2-one

Related pathways
  Citrate cycle (TCA cycle)
